IMP biosynthesis via de novo pathway in Paraburkholderia sprentiae WSM5005

Class: Purine metabolism. Proteins placed by automatic annotation (unreviewed entries).

Sub-pathway: IMP from 5-formamido-1-(5-phospho-D-ribosyl)imidazole-4-carboxamide
Step 1 of 1: IMP cyclohydrolase (EC 3.5.4.10); phosphoribosylaminoimidazolecarboxamide formyltransferase (EC 2.1.2.3). Genes: purH (BJG93_15600, A0A1I9YK28)
  IMP + H2O = 5-formamido-1-(5-phospho-D-ribosyl)imidazole-4-carboxamide [RHEA:18445]
  (6R)-10-formyltetrahydrofolate + 5-amino-1-(5-phospho-beta-D-ribosyl)imidazole-4-carboxamide = 5-formamido-1-(5-phospho-D-ribosyl)imidazole-4-carboxamide + (6S)-5,6,7,8-tetrahydrofolate [RHEA:22192]

Sub-pathway: N(1)-(5-phospho-D-ribosyl)glycinamide from 5-phospho-alpha-D-ribose 1-diphosphate
Step 1 of 2: amidophosphoribosyltransferase (EC 2.4.2.14). Genes: purF (BJG93_20960, A0A1I9YNK7)
  5-phospho-beta-D-ribosylamine + L-glutamate + diphosphate = 5-phospho-alpha-D-ribose 1-diphosphate + L-glutamine + H2O [RHEA:14905]
Step 2 of 2: phosphoribosylamine--glycine ligase (EC 6.3.4.13). Genes: purD (BJG93_08095, A0A1I9YGB4)
  5-phospho-beta-D-ribosylamine + glycine + ATP = N(1)-(5-phospho-beta-D-ribosyl)glycinamide + ADP + phosphate + H(+) [RHEA:17453]

Sub-pathway: N(2)-formyl-N(1)-(5-phospho-D-ribosyl)glycinamide from N(1)-(5-phospho-D-ribosyl)glycinamide (10-formyl THF route)
Step 1 of 1: phosphoribosylglycinamide formyltransferase 1 (EC 2.1.2.2). Genes: purN (BJG93_00145, A0A1I9YCF3)
  N(1)-(5-phospho-beta-D-ribosyl)glycinamide + (6R)-10-formyltetrahydrofolate = N(2)-formyl-N(1)-(5-phospho-beta-D-ribosyl)glycinamide + (6S)-5,6,7,8-tetrahydrofolate + H(+) [RHEA:15053]

Sub-pathway: N(2)-formyl-N(1)-(5-phospho-D-ribosyl)glycinamide from N(1)-(5-phospho-D-ribosyl)glycinamide (formate route)
Step 1 of 1: phosphoribosylglycinamide formyltransferase 2 (EC 6.3.1.21). Genes: purT (BJG93_08355, A0A1I9YGF9)
  N(1)-(5-phospho-beta-D-ribosyl)glycinamide + formate + ATP = N(2)-formyl-N(1)-(5-phospho-beta-D-ribosyl)glycinamide + ADP + phosphate + H(+) [RHEA:24829]

Sub-pathway: 5-amino-1-(5-phospho-D-ribosyl)imidazole from N(2)-formyl-N(1)-(5-phospho-D-ribosyl)glycinamide
Step 1 of 2: phosphoribosylformylglycinamidine synthase (EC 6.3.5.3). Genes: purL (BJG93_05245, A0A1I9YEW6)
  N(2)-formyl-N(1)-(5-phospho-beta-D-ribosyl)glycinamide + L-glutamine + ATP + H2O = 2-formamido-N(1)-(5-O-phospho-beta-D-ribosyl)acetamidine + L-glutamate + ADP + phosphate + H(+) [RHEA:17129]
Step 2 of 2: phosphoribosylformylglycinamidine cyclo-ligase (EC 6.3.3.1). Genes: purM (BJG93_10325, A0A1I9YHG1)
  2-formamido-N(1)-(5-O-phospho-beta-D-ribosyl)acetamidine + ATP = 5-amino-1-(5-phospho-beta-D-ribosyl)imidazole + ADP + phosphate + H(+) [RHEA:23032]

Sub-pathway: 5-amino-1-(5-phospho-D-ribosyl)imidazole-4-carboxylate from 5-amino-1-(5-phospho-D-ribosyl)imidazole (N5-CAIR route)
Step 1 of 2: 5-(carboxyamino)imidazole ribonucleotide synthase (EC 6.3.4.18). Genes: purK (BJG93_15960, A0A1I9YLE9)
  5-amino-1-(5-phospho-beta-D-ribosyl)imidazole + hydrogencarbonate + ATP = 5-carboxyamino-1-(5-phospho-D-ribosyl)imidazole + ADP + phosphate + 2 H(+) [RHEA:19317]
Step 2 of 2: 5-(carboxyamino)imidazole ribonucleotide mutase (EC 5.4.99.18). Genes: purE (BJG93_15955, A0A1I9YK88)
  5-carboxyamino-1-(5-phospho-D-ribosyl)imidazole + H(+) = 5-amino-1-(5-phospho-D-ribosyl)imidazole-4-carboxylate [RHEA:13193]

Sub-pathway: 5-amino-1-(5-phospho-D-ribosyl)imidazole-4-carboxamide from 5-amino-1-(5-phospho-D-ribosyl)imidazole-4-carboxylate
Step 1 of 2: phosphoribosylaminoimidazolesuccinocarboxamide synthase (EC 6.3.2.6). Genes: purC (BJG93_15950, A0A1I9YK87)
  5-amino-1-(5-phospho-D-ribosyl)imidazole-4-carboxylate + L-aspartate + ATP = (2S)-2-[5-amino-1-(5-phospho-beta-D-ribosyl)imidazole-4-carboxamido]succinate + ADP + phosphate + 2 H(+) [RHEA:22628]
Step 2 of 2: adenylosuccinate lyase (EC 4.3.2.2). Genes: purB (BJG93_15480, A0A1I9YK05)
  (2S)-2-[5-amino-1-(5-phospho-beta-D-ribosyl)imidazole-4-carboxamido]succinate = 5-amino-1-(5-phospho-beta-D-ribosyl)imidazole-4-carboxamide + fumarate [RHEA:23920]
  N(6)-(1,2-dicarboxyethyl)-AMP = fumarate + AMP [RHEA:16853]

Sub-pathway: formate from 10-formyl-5,6,7,8-tetrahydrofolate
Step 1 of 1: formyltetrahydrofolate deformylase (EC 3.5.1.10). Genes: purU (BJG93_10955, A0A1I9YHS4), purU (BJG93_26780, A0A1I9YRR6)
  (6R)-10-formyltetrahydrofolate + H2O = (6S)-5,6,7,8-tetrahydrofolate + formate + H(+) [RHEA:19833]
